A KEGG organism pathway
Organism: Virgibacillus pantothenticus (Prokaryotes > Bacteria > Bacilli > Virgibacillus)
The steps and any description are KEGG's general ones. This genome's genes are matched to them by orthology.

Reactions:
  3-Oxo-OPC8-CoA => OPC6-CoA. OPC6-CoA + Acetyl-CoA <=> CoA + 3-Oxo-OPC8-CoA (R07891, EC 2.3.1.16). Catalysed by acetyl-CoA acyltransferase: KBP50_11575, KBP50_13495.
  3-Oxo-OPC6-CoA => OPC4-CoA. OPC4-CoA + Acetyl-CoA <=> CoA + 3-Oxo-OPC6-CoA (R07895, EC 2.3.1.16). Catalysed by acetyl-CoA acyltransferase: KBP50_11575, KBP50_13495.
  3-Oxo-OPC4-CoA => (+)-7-Isojasmonic acid CoA. (+)-7-Isojasmonic acid CoA + Acetyl-CoA <=> CoA + 3-Oxo-OPC4-CoA (R07899, EC 2.3.1.16). Catalysed by acetyl-CoA acyltransferase: KBP50_11575, KBP50_13495.

The pathway described above: alpha-Linolenic acid metabolism - Virgibacillus pantothenticus
KEGG pathway vpt00592
Class: Metabolism > Lipid metabolism
